Phosphatidylethanolamine biosynthesis in Ectopseudomonas oleovorans

Class: Phospholipid metabolism. Proteins placed by automatic annotation (unreviewed entries).

Sub-pathway: phosphatidylethanolamine from CDP-diacylglycerol
Step 2 of 2: phosphatidylserine decarboxylase (EC 4.1.1.65). Genes: psd (DBO86_18020, A0A2W5VRI3)
  a 1,2-diacyl-sn-glycero-3-phospho-L-serine + H(+) = a 1,2-diacyl-sn-glycero-3-phosphoethanolamine + CO2 [RHEA:20828]
